Sorghum bicolor: enzymatic reactions outside pathways, EC 1.5

Source: SorghumCyc

Reactions:
- an acceptor + N6-dimethylallyladenine + H2O <=> 3-methyl-2-butenal + a reduced acceptor + adenine (EC 1.5.99.12; 1.5.99.12-RXN)
   enzyme: cytokinin dehydrogenase 5 precursor, putative, encoded by Sb03g036160.1 (SB03G036160.1), Sb03g045410.1 (SB03G045410.1), Sb01g019000.1 (SB01G019000.1), Sb10g022590.1 (SB10G022590.1), Sb09g018640.1 (SB09G018640.1), Sb07g022530.1 (SB07G022530.1), Sb06g022930.1 (SB06G022930.1), Sb04g007730.1 (SB04G007730.1), Sb04g007740.1 (SB04G007740.1), Sb03g002810.1 (SB03G002810.1), Sb03g003280.1 (SB03G003280.1)
- reduced electron transferring flavoprotein + a ubiquinone <=> an oxidized electron transferring flavoprotein + a ubiquinol (EC 1.5.5.1; 1.5.5.1-RXN)
   enzyme: unnamed (annotated "CAROTENOID-PWY"), encoded by Sb01g017140.1 (SB01G017140.1)
- N1-acetylspermine + O2 + H2O <=> N1-acetylspermidine + 3-amino-propanal + H2O2 (EC 1.5.3.11; POLYAMINE-OXIDASE-RXN)
   enzyme: polyamine oxidase, putative, encoded by Sb07g005780.1 (SB07G005780.1), Sb07g003130.1 (SB07G003130.1), Sb06g032460.1 (SB06G032460.1), Sb06g032450.1 (SB06G032450.1), Sb06g028970.1 (SB06G028970.1), Sb06g025190.1 (SB06G025190.1), Sb04g027490.1 (SB04G027490.1), Sb03g032650.1 (SB03G032650.1), Sb01g044230.2 (SB01G044230.2), Sb01g044230.1 (SB01G044230.1), Sb01g030750.1 (SB01G030750.1)
- N2-succinyl-L-glutamate 5-semialdehyde + NAD+ + H2O <=> N2-succinylglutamate + NADH (EC 1.5.1.12; SUCCGLU-SEMIALDEHYDE-SUCCGLU-RXN)
   enzyme: 1-pyrroline-5-carboxylate dehydrogenase, encoded by Sb10g025870.1 (SB10G025870.1), Sb10g025230.1 (SB10G025230.1), Sb10g023000.1 (SB10G023000.1), Sb10g009790.2 (SB10G009790.2), Sb10g009790.1 (SB10G009790.1), Sb10g005120.1 (SB10G005120.1), Sb09g026810.1 (SB09G026810.1), Sb08g016470.1 (SB08G016470.1), Sb08g004840.1 (SB08G004840.1), Sb07g021630.1 (SB07G021630.1), Sb07g020650.1 (SB07G020650.1), Sb06g023975.1 (SB06G023975.1), Sb06g019210.1 (SB06G019210.1), Sb06g019200.1 (SB06G019200.1), Sb05g005470.1 (SB05G005470.1), Sb04g033420.1 (SB04G033420.1), Sb04g029040.2 (SB04G029040.2), Sb04g029040.1 (SB04G029040.1), Sb04g025885.1 (SB04G025885.1), Sb04g005890.1 (SB04G005890.1), Sb04g005400.1 (SB04G005400.1), Sb04g004920.4 (SB04G004920.4), Sb04g004920.3 (SB04G004920.3), Sb04g004920.2 (SB04G004920.2), Sb04g004920.1 (SB04G004920.1), Sb03g029210.1 (SB03G029210.1), Sb03g026570.1 (SB03G026570.1), Sb03g026550.2 (SB03G026550.2), Sb03g026550.1 (SB03G026550.1), Sb03g008610.1 (SB03G008610.1), Sb02g043660.1 (SB02G043660.1), Sb02g025790.1 (SB02G025790.1), Sb02g005200.1 (SB02G005200.1), Sb02g005180.1 (SB02G005180.1), Sb01g043860.1 (SB01G043860.1), Sb01g042200.1 (SB01G042200.1)
